Galactose metabolism in Desulfonatronospira thiodismutans ASO3-1

Class: Carbohydrate metabolism. Proteins placed by automatic annotation (unreviewed entries).

Member: UDP-glucose 4-epimerase (EC 5.1.3.2). Genes: Dthio_PD2706 (D6SKT1)
  UDP-alpha-D-glucose = UDP-alpha-D-galactose [RHEA:22168]
